2763671.3 (emmamglass/ProbioticsAndWomensHealth): Fatty acid biosynthesis
Organism: Jingyaoa shaoxingensis
36 reactions and 13 genes.
The model file names no subsystems; reactions are grouped by the subsystem or pathway that their identifiers have in BiGG, VMH, KEGG or MetaCyc, so a group may be only a fragment of its pathway.
The model names genes by KEGG entries, such as rob:CK5_07410. These are probably homologs, not this organism's own genes.

- R-3-hydroxypalmitoyl-acyl-carrierprotein- + NADP + 2 H+ <=> 3-oxohexadecanoyl-acp + NADPH in the cytosol. (3R)-3-Hydroxypalmitoyl-[acyl-carrier-protein]:NADP+ oxidoreductase (EC 1.1.1.100, 2.3.1.85, 2.3.1.86), encoded by rob:CK5_07410 or byl:A4V09_17560 or rum:CK1_08630 or csci:HDCHBGLK_00608 or carc:NY10_1393.
- Myristoyl-ACP + Malonyl-acyl-carrierprotein- <=> CO2 + 3-oxohexadecanoyl-acp + ACP in the cytosol. 3-oxoacyl-[acyl-carrier-protein] synthase (EC 2.3.1.179, 2.3.1.180, 2.3.1.41), encoded by csci:HDCHBGLK_00607.
- H+ + Malonyl-CoA + ACP <=> Malonyl-acyl-carrierprotein- + CoA in the cytosol. FabD (EC 2.3.1.39, 2.3.1.85, 2.3.1.86), encoded by csci:HDCHBGLK_00609.
- Butyryl-ACP + Malonyl-acyl-carrierprotein- <=> CO2 + 3-Oxohexanoyl-[acp] + ACP in the cytosol. 3-oxo-hexanoyl-[acyl-carrier protein] synthase (EC 2.3.1.179, 2.3.1.180, 2.3.1.41), encoded by csci:HDCHBGLK_00607.
- D-3-Hydroxyhexanoyl-[acp] + NADP <=> 3-Oxohexanoyl-[acp] + NADPH in the cytosol. 3-Hydroxyhexanoyl-[Acyl-Carrier Protein] Reductase (EC 1.1.1.100, 2.3.1.85, 2.3.1.86), encoded by rob:CK5_07410 or byl:A4V09_17560 or rum:CK1_08630 or csci:HDCHBGLK_00608 or carc:NY10_1393.
- Octanoyl-ACP + Malonyl-acyl-carrierprotein- <=> CO2 + 3-oxodecanoyl-acp + ACP in the cytosol. 3-oxo-decanoyl-[acyl-carrier protein] synthase (EC 2.3.1.179, 2.3.1.180, 2.3.1.41), encoded by csci:HDCHBGLK_00607.
- (R)-3-Hydroxydecanoyl-[acyl-carrier protein] + NADP <=> 3-oxodecanoyl-acp + NADPH + H+ in the cytosol. (3R)-3-Hydroxydecanoyl-[acyl-carrier-protein]:NADP+ oxidoreductase (EC 1.1.1.100, 2.3.1.85, 2.3.1.86), encoded by rob:CK5_07410 or byl:A4V09_17560 or rum:CK1_08630 or csci:HDCHBGLK_00608 or carc:NY10_1393.
- Dodecanoyl-ACP + Malonyl-acyl-carrierprotein- <=> CO2 + 3-oxotetradecanoyl-acp + ACP in the cytosol. Beta-Ketoacyl-Acp Synthetase (EC 2.3.1.179, 2.3.1.180, 2.3.1.41), encoded by csci:HDCHBGLK_00607.
- HMA + NADP <=> 3-oxotetradecanoyl-acp + NADPH in the cytosol. 3-Oxo-Meristoyl-[Acyl-Carrier Protein] Reductase (EC 1.1.1.100, 2.3.1.85, 2.3.1.86), encoded by rob:CK5_07410 or byl:A4V09_17560 or rum:CK1_08630 or csci:HDCHBGLK_00608 or carc:NY10_1393.
- Hexanoyl-ACP + H+ + Malonyl-acyl-carrierprotein- <=> CO2 + 3-oxooctanoyl-acp + ACP in the cytosol. 3-oxo-octanoyl-[acyl-carrier protein] synthase (EC 2.3.1.179, 2.3.1.180, 2.3.1.41), encoded by csci:HDCHBGLK_00607.
- (R)-3-Hydroxyoctanoyl-[acyl-carrier protein] + NADP <=> 3-oxooctanoyl-acp + NADPH + H+ in the cytosol. (3R)-3-Hydroxyoctanoyl-[acyl-carrier-protein]:NADP+ oxidoreductase (EC 1.1.1.100, 2.3.1.85, 2.3.1.86), encoded by rob:CK5_07410 or byl:A4V09_17560 or rum:CK1_08630 or csci:HDCHBGLK_00608 or carc:NY10_1393.
- Acetyl-ACP + Malonyl-acyl-carrierprotein- <=> CO2 + Acetoacetyl-ACP + ACP in the cytosol. Acetoacetyl-[Acyl-Carrier Protein] Synthase (EC 2.3.1.179, 2.3.1.180, 2.3.1.41), encoded by csci:HDCHBGLK_00607.
- (R)-3-Hydroxybutanoyl-[acyl-carrier protein] + NADP <=> Acetoacetyl-ACP + NADPH in the cytosol. (3R)-3-Hydroxybutanoyl-[acyl-carrier protein]:NADP+ oxidoreductase (EC 1.1.1.100, 2.3.1.85, 2.3.1.86), encoded by rob:CK5_07410 or byl:A4V09_17560 or rum:CK1_08630 or csci:HDCHBGLK_00608 or carc:NY10_1393.
- Decanoyl-ACP + Malonyl-acyl-carrierprotein- <=> CO2 + 3-oxododecanoyl-acp + ACP in the cytosol. 3-oxo-dodecanoyl-[acyl-carrier protein] synthase (EC 2.3.1.179, 2.3.1.180, 2.3.1.41), encoded by csci:HDCHBGLK_00607.
- D-3-Hydroxydodecanoyl-[acp] + NADP <=> 3-oxododecanoyl-acp + NADPH in the cytosol. 3-Oxo-Dodecanoyl-[Acyl-Carrier Protein] Reductase (EC 1.1.1.100, 2.3.1.85, 2.3.1.86), encoded by rob:CK5_07410 or byl:A4V09_17560 or rum:CK1_08630 or csci:HDCHBGLK_00608 or carc:NY10_1393.
- hexadecanoyl-acp + H+ + Malonyl-acyl-carrierprotein- <=> 3-Oxostearoyl-[acp] + CO2 + ACP in the cytosol. 3-Oxoacyl-[Acyl-Carrier-Protein] Synthase Homolog (EC 2.3.1.-, 2.3.1.179, 2.3.1.41), encoded by csci:HDCHBGLK_00607.
- H2O + Octanoyl-ACP <=> octanoate + H+ + ACP in the cytosol. Fatty-Acyl-Acp Hydrolase (N-C8:0) (EC 3.1.2.-, 3.1.2.14), encoded by rgn:RGna_09920.
- H2O + Decanoyl-ACP <=> Decanoate + H+ + ACP in the cytosol. Fatty-Acyl-Acp Hydrolase (N-C10:0) (EC 3.1.2.-, 3.1.2.14), encoded by rgn:RGna_09920.
- H2O + Dodecanoyl-ACP <=> ddca + H+ + ACP in the cytosol. 3.1.2.21-RXN (EC 3.1.2.14), encoded by rgn:RGna_09920.
- Acetyl-CoA + ACP <=> CoA + Acetyl-ACP in the cytosol. acetyl-CoA:[acyl-carrier-protein] S-acetyltransferase (EC 2.3.1.179, 2.3.1.180, 2.3.1.38), no gene assigned.
- H2O + hexadecanoyl-acp <=> Palmitate + ACP in the cytosol. Oleoyl-[acyl-carrier-protein] hydrolase (EC 2.3.1.85, 3.1.2.14), no gene assigned.
- H2CO3 + ATP + Acetyl-CoA => Malonyl-CoA + ADP + Phosphate + H+ in the cytosol. ACCOACr (EC 6.4.1.2), encoded by lfr:LC40_0226 or csci:HDCHBGLK_00604 or csci:HDCHBGLK_00606.
- (R)-3-Hydroxyoctanoyl-[acyl-carrier protein] <=> (2E)-Octenoyl-[acp] + H2O in the cytosol. Fatty-Acid Synthase (EC 2.3.1.85, 2.3.1.86, 4.2.1.58), encoded by csci:HDCHBGLK_00605.
- NAD + Octanoyl-ACP <=> NADH + H+ + (2E)-Octenoyl-[acp] in the cytosol. Trans Oct-2-Enoyl-[Acp] Reductase (EC 1.3.1.9, 2.3.1.86), encoded by csci:HDCHBGLK_00610.
- D-3-Hydroxyhexanoyl-[acp] <=> (2E)-Hexenoyl-[acp] + H2O in the cytosol. Fatty-Acid Synthase (EC 2.3.1.85, 2.3.1.86, 4.2.1.58), encoded by csci:HDCHBGLK_00605.
- NAD + Hexanoyl-ACP <=> NADH + H+ + (2E)-Hexenoyl-[acp] in the cytosol. Trans Hex-2-Enoyl-[Acp]-Reductase (EC 1.3.1.9, 2.3.1.86), encoded by csci:HDCHBGLK_00610.
- (R)-3-Hydroxydecanoyl-[acyl-carrier protein] <=> (2E)-Decenoyl-[acp] + H2O + H+ in the cytosol. Fatty-Acid Synthase (EC 2.3.1.85, 2.3.1.86, 4.2.1.58), encoded by csci:HDCHBGLK_00605.
- NAD + Decanoyl-ACP <=> NADH + 2 H+ + (2E)-Decenoyl-[acp] in the cytosol. 2enoyl-acp reductase (c10:0) (EC 1.3.1.9, 2.3.1.86), encoded by csci:HDCHBGLK_00610.
- (R)-3-Hydroxybutanoyl-[acyl-carrier protein] <=> But-2-enoyl-[acyl-carrier protein] + H2O in the cytosol. Crotonoyl-[Acyl-Carrier-Protein] Hydratase (EC 4.2.1.58), encoded by csci:HDCHBGLK_00605.
- NAD + Butyryl-ACP <=> NADH + 2 H+ + But-2-enoyl-[acyl-carrier protein] in the cytosol. 2enoyl-acp reductase (c4:0) (EC 1.3.1.9, 2.3.1.86), encoded by csci:HDCHBGLK_00610.
- D-3-Hydroxydodecanoyl-[acp] <=> (2E)-Dodecenoyl-[acp] + H2O in the cytosol. Fatty-Acid Synthase (EC 2.3.1.85, 2.3.1.86, 4.2.1.58), encoded by csci:HDCHBGLK_00605.
- NAD + Dodecanoyl-ACP <=> NADH + 2 H+ + (2E)-Dodecenoyl-[acp] in the cytosol. Trans Dodec-2-Enoyl-[Acp] Reductase (EC 1.3.1.9, 2.3.1.86), encoded by csci:HDCHBGLK_00610.
- HMA <=> (2E)-Tetradecenoyl-[acp] + H2O in the cytosol. Fatty-Acid Synthase (EC 2.3.1.85, 2.3.1.86, 4.2.1.59), encoded by csci:HDCHBGLK_00605.
- NAD + Myristoyl-ACP <=> NADH + 2 H+ + (2E)-Tetradecenoyl-[acp] in the cytosol. C-acyltransferase(decarboxylating, oxoacyl- and enoyl-reducing) (EC 1.3.1.9, 2.3.1.86), encoded by csci:HDCHBGLK_00610.
- 2 H+ + R-3-hydroxypalmitoyl-acyl-carrierprotein- <=> (2E)-Hexadecenoyl-[acp] + H2O in the cytosol. Fatty-Acid Synthase (EC 2.3.1.85, 2.3.1.86, 4.2.1.61), encoded by csci:HDCHBGLK_00605.
- NAD + hexadecanoyl-acp <=> NADH + H+ + (2E)-Hexadecenoyl-[acp] in the cytosol. 2enoyl-acp reductase (c16:0) (EC 1.3.1.9, 2.3.1.86), encoded by csci:HDCHBGLK_00610.